Aeromonas_bestiarum_S19_bc19_testmultiplegenomes (TheMEMOLab/SalmonMicrobialGenomeAtlas_SMGA): Riboflavin metabolism
Organism: Aeromonas bestiarum
9 reactions and 8 genes.
The model file names no subsystems; reactions are grouped by the subsystem or pathway that their identifiers have in BiGG, VMH, KEGG or MetaCyc, so a group may be only a fragment of its pathway.

- 3 H2O + GTP -> 3 H+ + Diphosphate + Formate + 2 5 Diamino 6 hydroxy 4 5 phosphoribosylamino pyrimidine in the cytosol. GTP 7 8 8 9 dihydrolase diphosphate forming (EC 3.5.4.25), encoded by Aeromonas_bestiarum_S19_bc19__testmultiplegenomes.RAST.CDS.2725 or Aeromonas_bestiarum_S19_bc19__testmultiplegenomes.RAST.CDS.4552.
- H2O + H+ + 2 5 Diamino 6 hydroxy 4 5 phosphoribosylamino pyrimidine -> Ammonium + 5-Amino-6-(5'-phosphoribosylamino)uracil in the cytosol. 2 5 Diamino 6 hydroxy 4 5 phosphoribosylamino pyrimidine 2 aminohydrolase (EC 3.5.4.26), encoded by Aeromonas_bestiarum_S19_bc19__testmultiplegenomes.RAST.CDS.2723.
- Nicotinamide adenine dinucleotide phosphate + 5-Amino-6-(5'-phosphoribitylamino)uracil <-> H+ + Nicotinamide adenine dinucleotide phosphate - reduced + 5-Amino-6-(5'-phosphoribosylamino)uracil in the cytosol. 5 amino 6 5 phosphoribitylaminouracil NADP plus 1 oxidoreductase (EC 1.1.1.193), encoded by Aeromonas_bestiarum_S19_bc19__testmultiplegenomes.RAST.CDS.2723.
- D-Ribulose 5-phosphate -> H+ + Formate + 3,4-dihydroxy-2-butanone 4-phosphate in the cytosol. D ribulose 5 phosphate formate lyase L 3 4 dihydroxybutan 2 one 4 phosphate forming (EC 4.1.99.12), encoded by Aeromonas_bestiarum_S19_bc19__testmultiplegenomes.RAST.CDS.445 or Aeromonas_bestiarum_S19_bc19__testmultiplegenomes.RAST.CDS.2725.
- 4-(1-D-Ribitylamino)-5-aminouracil + 3,4-dihydroxy-2-butanone 4-phosphate -> 2 H2O + H+ + Phosphate + 6,7-Dimethyl-8-(1-D-ribityl)lumazine in the cytosol. 5 amino 6 D ribitylaminouracil butanedionetransferase (EC 2.5.1.78), encoded by Aeromonas_bestiarum_S19_bc19__testmultiplegenomes.RAST.CDS.2726.
- H+ + 2 6,7-Dimethyl-8-(1-D-ribityl)lumazine -> Riboflavin + 4-(1-D-Ribitylamino)-5-aminouracil in the cytosol. 6 7 Dimethyl 8 1 D ribityllumazine 6 7 dimethyl 8 1 D ribityllumazine 2 3 butanediyltransferase (EC 2.5.1.9), encoded by Aeromonas_bestiarum_S19_bc19__testmultiplegenomes.RAST.CDS.3984 or Aeromonas_bestiarum_S19_bc19__testmultiplegenomes.RAST.CDS.2724.
- ATP + Riboflavin <-> H+ + ADP + FMN in the cytosol. ATP riboflavin 5 phosphotransferase (EC 2.7.1.26), encoded by Aeromonas_bestiarum_S19_bc19__testmultiplegenomes.RAST.CDS.1041.
- ATP + FMN -> Diphosphate + Flavin adenine dinucleotide oxidized in the cytosol. ATP FMN adenylyltransferase (EC 2.7.7.2), encoded by Aeromonas_bestiarum_S19_bc19__testmultiplegenomes.RAST.CDS.1041.
- H2O + H+ + 2,5-diamino-6-ribitylamino-4(3H)-pyrimidinone 5'-phosphate -> Ammonium + 5-Amino-6-(5'-phosphoribitylamino)uracil in the cytosol. 2 5 diamino 6 ribitylamino 43H pyrimidinone 5 phosphate deaminase (EC 3.5.4.-), encoded by Aeromonas_bestiarum_S19_bc19__testmultiplegenomes.RAST.CDS.2723.

Genes: Aeromonas_bestiarum_S19_bc19__testmultiplegenomes.RAST.CDS.3984, Aeromonas_bestiarum_S19_bc19__testmultiplegenomes.RAST.CDS.2724, Aeromonas_bestiarum_S19_bc19__testmultiplegenomes.RAST.CDS.1041, Aeromonas_bestiarum_S19_bc19__testmultiplegenomes.RAST.CDS.2725, Aeromonas_bestiarum_S19_bc19__testmultiplegenomes.RAST.CDS.4552, Aeromonas_bestiarum_S19_bc19__testmultiplegenomes.RAST.CDS.2723, Aeromonas_bestiarum_S19_bc19__testmultiplegenomes.RAST.CDS.2726, Aeromonas_bestiarum_S19_bc19__testmultiplegenomes.RAST.CDS.445